Purine metabolism - Paenibacillus durus
KEGG pathway pdu00230
Organism: Paenibacillus durus (Prokaryotes > Bacteria > Bacilli > Paenibacillus)
The steps and any description are KEGG's general ones. This genome's genes are matched to them by orthology.
Class: Metabolism > Nucleotide metabolism

De novo purine biosynthesis, PRPP + glutamine => IMP (module M00048, complete in this genome):
1. 5-Phospho-alpha-D-ribose 1-diphosphate + L-Glutamine => 5-Phosphoribosylamine. 5-Phosphoribosylamine + Diphosphate + L-Glutamate <=> L-Glutamine + 5-Phospho-alpha-D-ribose 1-diphosphate + H2O (R01072, EC 2.4.2.14). Catalysed by amidophosphoribosyltransferase: PDUR_03610.
2. 5-Phosphoribosylamine => 5'-Phosphoribosylglycinamide. ATP + 5-Phosphoribosylamine + Glycine <=> ADP + Orthophosphate + 5'-Phosphoribosylglycinamide (R04144, EC 6.3.4.13). Catalysed by phosphoribosylamine---glycine ligase: PDUR_03635.
3. 5'-Phosphoribosylglycinamide => 5'-Phosphoribosyl-N-formylglycinamide. 10-Formyltetrahydrofolate + 5'-Phosphoribosylglycinamide <=> Tetrahydrofolate + 5'-Phosphoribosyl-N-formylglycinamide (R04325, EC 2.1.2.2). Catalysed by phosphoribosylglycinamide formyltransferase 1: PDUR_03625. Alternatively: Formate + ATP + 5'-Phosphoribosylglycinamide <=> ADP + Orthophosphate + 5'-Phosphoribosyl-N-formylglycinamide (R06974, EC 6.3.1.21). Catalysed by phosphoribosylglycinamide formyltransferase 2: purT (PDUR_17140).
4. 5'-Phosphoribosyl-N-formylglycinamide => 2-(Formamido)-N1-(5'-phosphoribosyl)acetamidine. ATP + 5'-Phosphoribosyl-N-formylglycinamide + L-Glutamine + H2O <=> ADP + Orthophosphate + 2-(Formamido)-N1-(5'-phosphoribosyl)acetamidine + L-Glutamate (R04463, EC 6.3.5.3). Catalysed by phosphoribosylformylglycinamidine synthase subunit PurS: PDUR_03595; phosphoribosylformylglycinamidine synthase subunit PurQ / glutaminase: PDUR_03600; phosphoribosylformylglycinamidine synthase subunit PurL: PDUR_03605.
5. 2-(Formamido)-N1-(5'-phosphoribosyl)acetamidine => Aminoimidazole ribotide. ATP + 2-(Formamido)-N1-(5'-phosphoribosyl)acetamidine <=> ADP + Orthophosphate + Aminoimidazole ribotide (R04208, EC 6.3.3.1). Catalysed by phosphoribosylformylglycinamidine cyclo-ligase: PDUR_03620, PDUR_26865.
6. Aminoimidazole ribotide => 5-Carboxyamino-1-(5-phospho-D-ribosyl)imidazole. ATP + Aminoimidazole ribotide + HCO3- <=> ADP + Orthophosphate + 5-Carboxyamino-1-(5-phospho-D-ribosyl)imidazole (R07404, EC 6.3.4.18). Catalysed by 5-(carboxyamino)imidazole ribonucleotide synthase: PDUR_03580.
7. 5-Carboxyamino-1-(5-phospho-D-ribosyl)imidazole <=> 1-(5-Phospho-D-ribosyl)-5-amino-4-imidazolecarboxylate (R07405, EC 5.4.99.18). Catalysed by 5-(carboxyamino)imidazole ribonucleotide mutase: PDUR_03575.
8. 1-(5-Phospho-D-ribosyl)-5-amino-4-imidazolecarboxylate <=> 1-(5'-Phosphoribosyl)-5-amino-4-(N-succinocarboxamide)-imidazole. ATP + 1-(5-Phospho-D-ribosyl)-5-amino-4-imidazolecarboxylate + L-Aspartate <=> ADP + Orthophosphate + 1-(5'-Phosphoribosyl)-5-amino-4-(N-succinocarboxamide)-imidazole (R04591, EC 6.3.2.6). Catalysed by phosphoribosylaminoimidazole-succinocarboxamide synthase: PDUR_03590.
9. 1-(5'-Phosphoribosyl)-5-amino-4-(N-succinocarboxamide)-imidazole <=> 1-(5'-Phosphoribosyl)-5-amino-4-imidazolecarboxamide. 1-(5'-Phosphoribosyl)-5-amino-4-(N-succinocarboxamide)-imidazole <=> Fumarate + 1-(5'-Phosphoribosyl)-5-amino-4-imidazolecarboxamide (R04559, EC 4.3.2.2). Catalysed by adenylosuccinate lyase: PDUR_03585.
10. 1-(5'-Phosphoribosyl)-5-amino-4-imidazolecarboxamide => 1-(5'-Phosphoribosyl)-5-formamido-4-imidazolecarboxamide. 10-Formyltetrahydrofolate + 1-(5'-Phosphoribosyl)-5-amino-4-imidazolecarboxamide <=> Tetrahydrofolate + 1-(5'-Phosphoribosyl)-5-formamido-4-imidazolecarboxamide (R04560, EC 2.1.2.3). Catalysed by phosphoribosylaminoimidazolecarboxamide formyltransferase / IMP cyclohydrolase: purH (PDUR_03630), PDUR_11660.
11. 1-(5'-Phosphoribosyl)-5-formamido-4-imidazolecarboxamide <=> IMP. IMP + H2O <=> 1-(5'-Phosphoribosyl)-5-formamido-4-imidazolecarboxamide (R01127, EC 3.5.4.10). Catalysed by phosphoribosylaminoimidazolecarboxamide formyltransferase / IMP cyclohydrolase: purH, PDUR_11660.

Guanine ribonucleotide biosynthesis, IMP => GDP,GTP (module M00050, complete in this genome):
1. IMP => Xanthosine 5'-phosphate. IMP + NAD+ + H2O <=> Xanthosine 5'-phosphate + NADH + H+ (R01130, EC 1.1.1.205). Catalysed by IMP dehydrogenase: PDUR_00400, PDUR_14905.
2. Xanthosine 5'-phosphate => GMP. ATP + Xanthosine 5'-phosphate + Ammonia <=> AMP + Diphosphate + GMP (R01230, EC 6.3.5.2). Catalysed by GMP synthase (glutamine-hydrolysing): PDUR_03400. Alternatively: ATP + Xanthosine 5'-phosphate + L-Glutamine + H2O <=> AMP + Diphosphate + GMP + L-Glutamate (R01231, EC 6.3.5.2). Catalysed by GMP synthase (glutamine-hydrolysing): PDUR_03400.
3. GMP <=> GDP. ATP + GMP <=> ADP + GDP (R00332, EC 2.7.4.8). Catalysed by guanylate kinase: PDUR_12730.
4. GDP <=> GTP. ATP + GDP <=> ADP + GTP (R00330, EC 2.7.4.6). Catalysed by nucleoside-diphosphate kinase: PDUR_17470.

Adenine ribonucleotide biosynthesis, IMP => ADP,ATP (module M00049, complete in this genome):
1. IMP => N6-(1,2-Dicarboxyethyl)-AMP. GTP + IMP + L-Aspartate <=> GDP + Orthophosphate + N6-(1,2-Dicarboxyethyl)-AMP (R01135, EC 6.3.4.4). Catalysed by adenylosuccinate synthase: PDUR_27685.
2. N6-(1,2-Dicarboxyethyl)-AMP => AMP. N6-(1,2-Dicarboxyethyl)-AMP <=> Fumarate + AMP (R01083, EC 4.3.2.2). Catalysed by adenylosuccinate lyase: PDUR_03585.
3. AMP <=> ADP. ATP + AMP <=> 2 ADP (R00127, EC 2.7.4.3). Catalysed by adenylate kinase: PDUR_24350.
4. ADP <=> ATP. ATP + NDP <=> ADP + Nucleoside triphosphate (R00331, EC 2.7.4.6). Catalysed by nucleoside-diphosphate kinase: PDUR_17470.

Deoxyribonucleotide biosynthesis, ADP/GDP/CDP/UDP => dATP/dGTP/dCTP/dUTP (module M00053, complete in this genome):
1. ADP => dADP. dADP + Thioredoxin disulfide + H2O <=> Thioredoxin + ADP (R02017, EC 1.17.4.1). Catalysed by ribonucleoside-diphosphate reductase alpha chain: PDUR_02140, PDUR_11470; ribonucleoside-diphosphate reductase beta chain: PDUR_02135.
2. dADP <=> dATP. ATP + dADP <=> ADP + dATP (R01137, EC 2.7.4.6). Catalysed by nucleoside-diphosphate kinase: PDUR_17470.
3. New starting compound: GDP => dGDP. dGDP + Thioredoxin disulfide + H2O <=> GDP + Thioredoxin (R02019, EC 1.17.4.1). Catalysed by ribonucleoside-diphosphate reductase alpha chain: PDUR_02140, PDUR_11470; ribonucleoside-diphosphate reductase beta chain: PDUR_02135.
4. dGDP <=> dGTP. ATP + dGDP <=> ADP + dGTP (R01857, EC 2.7.4.6). Catalysed by nucleoside-diphosphate kinase: PDUR_17470.
5. New starting compound: CDP => dCDP. dCDP + Thioredoxin disulfide + H2O <=> Thioredoxin + CDP (R02024, EC 1.17.4.1). Catalysed by ribonucleoside-diphosphate reductase alpha chain: PDUR_02140, PDUR_11470; ribonucleoside-diphosphate reductase beta chain: PDUR_02135.
6. dCDP => dCTP. ATP + dCDP <=> ADP + dCTP (R02326, EC 2.7.4.6). Catalysed by nucleoside-diphosphate kinase: PDUR_17470.
7. New starting compound: UDP => dUDP. dUDP + Thioredoxin disulfide + H2O <=> Thioredoxin + UDP (R02018, EC 1.17.4.1). Catalysed by ribonucleoside-diphosphate reductase alpha chain: PDUR_02140, PDUR_11470; ribonucleoside-diphosphate reductase beta chain: PDUR_02135.
8. dUDP => dUTP. ATP + dUDP <=> ADP + dUTP (R02331, EC 2.7.4.6). Catalysed by nucleoside-diphosphate kinase: PDUR_17470.

Purine degradation, xanthine => urea (module M00546, partly present):
1. Xanthine => Urate. Reaction R02103 or R02107. No gene is listed for this step.
2. Urate => 5-Hydroxyisourate. Urate + NADH + H+ + Oxygen <=> 5-Hydroxyisourate + NAD+ + H2O (R09514, EC 1.14.13.113). Catalysed by FAD-dependent urate hydroxylase: PDUR_10360.
3. 5-Hydroxyisourate => 5-Hydroxy-2-oxo-4-ureido-2,5-dihydro-1H-imidazole-5-carboxylate. 5-Hydroxyisourate + H2O <=> 5-Hydroxy-2-oxo-4-ureido-2,5-dihydro-1H-imidazole-5-carboxylate (R06601, EC 3.5.2.17). Catalysed by 5-hydroxyisourate hydrolase: PDUR_07945.
4. 5-Hydroxy-2-oxo-4-ureido-2,5-dihydro-1H-imidazole-5-carboxylate => (S)-Allantoin. 5-Hydroxy-2-oxo-4-ureido-2,5-dihydro-1H-imidazole-5-carboxylate <=> (S)-Allantoin + CO2 (R06604, EC 4.1.1.97). Catalysed by 2-oxo-4-hydroxy-4-carboxy-5-ureidoimidazoline decarboxylase: PDUR_07940.
5. (S)-Allantoin <=> Allantoate. (S)-Allantoin + H2O <=> Allantoate (R02425, EC 3.5.2.5). Catalysed by allantoinase: PDUR_07950, PDUR_08880.
6. Allantoate <=> Urea. Reaction R02422. No gene is listed for this step.

Adenine ribonucleotide degradation, AMP => Urate (module M00958, partly present):
1. AMP => IMP. Reaction R00181. No gene is listed for this step.
2. IMP => Inosine. IMP + H2O <=> Inosine + Orthophosphate (R01126, EC 3.1.3.5). Catalysed by 2',3'-cyclic-nucleotide 2'-phosphodiesterase / 3'-nucleotidase / 5'-nucleotidase: PDUR_08735.
3. From the substrate of step 1: AMP => Adenosine. AMP + H2O <=> Adenosine + Orthophosphate (R00183, EC 3.1.3.5). Catalysed by 2',3'-cyclic-nucleotide 2'-phosphodiesterase / 3'-nucleotidase / 5'-nucleotidase: PDUR_08735.
4. Adenosine => Inosine. Adenosine + H2O <=> Inosine + Ammonia (R01560, EC 3.5.4.4). Catalysed by purine-nucleoside/S-methyl-5'-thioadenosine phosphorylase / adenosine deaminase: PDUR_19770.
5. Inosine <=> Hypoxanthine. Inosine + Orthophosphate <=> Hypoxanthine + alpha-D-Ribose 1-phosphate (R01863, EC 2.4.2.1). Catalysed by purine-nucleoside phosphorylase: PDUR_17885, PDUR_17890; purine-nucleoside/S-methyl-5'-thioadenosine phosphorylase / adenosine deaminase: PDUR_19770; purine/pyrimidine-nucleoside phosphorylase: PDUR_07330.
6. Hypoxanthine => Xanthine. Reaction R01768 or R01769. No gene is listed for this step.
7. Xanthine => Urate. Reaction R02103 or R02107. No gene is listed for this step.

Guanine ribonucleotide degradation, GMP => Urate (module M00959, partly present):
1. GMP => Guanosine. GMP + H2O <=> Guanosine + Orthophosphate (R01227, EC 3.1.3.5). Catalysed by 2',3'-cyclic-nucleotide 2'-phosphodiesterase / 3'-nucleotidase / 5'-nucleotidase: PDUR_08735.
2. Guanosine <=> Guanine. Guanosine + Orthophosphate <=> Guanine + alpha-D-Ribose 1-phosphate (R02147, EC 2.4.2.1). Catalysed by purine-nucleoside phosphorylase: PDUR_17885, PDUR_17890; purine-nucleoside/S-methyl-5'-thioadenosine phosphorylase / adenosine deaminase: PDUR_19770; purine/pyrimidine-nucleoside phosphorylase: PDUR_07330.
3. Guanine => Xanthine. Reaction R01676. No gene is listed for this step.
4. Xanthine => Urate. Reaction R02103 or R02107. No gene is listed for this step.

Further reactions:
  D-Ribose 5-phosphate => 5-Phospho-alpha-D-ribose 1-diphosphate. ATP + D-Ribose 5-phosphate <=> AMP + 5-Phospho-alpha-D-ribose 1-diphosphate (R01049, EC 2.7.6.1). Catalysed by ribose-phosphate pyrophosphokinase: PDUR_00190, PDUR_00835.
  1-(5'-Phosphoribosyl)-5-amino-4-imidazolecarboxamide <=> 5-Amino-4-imidazolecarboxyamide. 1-(5'-Phosphoribosyl)-5-amino-4-imidazolecarboxamide + Diphosphate <=> 5-Amino-4-imidazolecarboxyamide + 5-Phospho-alpha-D-ribose 1-diphosphate (R04378, EC 2.4.2.7). Catalysed by adenine phosphoribosyltransferase: PDUR_20595.
  Adenine => Hypoxanthine. Adenine + H2O <=> Hypoxanthine + Ammonia (R01244, EC 3.5.4.2). Catalysed by adenine deaminase: PDUR_07965.
  Hypoxanthine => IMP. IMP + Diphosphate <=> Hypoxanthine + 5-Phospho-alpha-D-ribose 1-diphosphate (R01132, EC 2.4.2.8). Catalysed by hypoxanthine phosphoribosyltransferase: PDUR_00290.
  Adenine <=> Deoxyadenosine. Deoxyadenosine + Orthophosphate <=> Adenine + 2-Deoxy-D-ribose 1-phosphate (R02557, EC 2.4.2.1). Catalysed by purine-nucleoside phosphorylase: PDUR_17885, PDUR_17890.
  Deoxyadenosine => dAMP. ATP + Deoxyadenosine <=> ADP + dAMP (R02089, EC 2.7.1.76). Catalysed by deoxyadenosine/deoxycytidine kinase: PDUR_10585.
  dAMP <=> dADP. ATP + dAMP <=> ADP + dADP (R01547, EC 2.7.4.3). Catalysed by adenylate kinase: PDUR_24350.
  dAMP <=> Deoxyadenosine. dAMP + H2O <=> Deoxyadenosine + Orthophosphate (R02088, EC 3.1.3.5). Catalysed by 2',3'-cyclic-nucleotide 2'-phosphodiesterase / 3'-nucleotidase / 5'-nucleotidase: PDUR_08735.
  Deoxyinosine <=> Hypoxanthine. Deoxyinosine + Orthophosphate <=> Hypoxanthine + 2-Deoxy-D-ribose 1-phosphate (R02748, EC 2.4.2.1). Catalysed by purine-nucleoside phosphorylase: PDUR_17885, PDUR_17890.
  AMP <=> Adenine. AMP + Diphosphate <=> Adenine + 5-Phospho-alpha-D-ribose 1-diphosphate (R00190, EC 2.4.2.7). Catalysed by adenine phosphoribosyltransferase: PDUR_20595.
  Adenosine <=> Adenine. Adenosine + Orthophosphate <=> Adenine + alpha-D-Ribose 1-phosphate (R01561, EC 2.4.2.1). Catalysed by purine-nucleoside phosphorylase: PDUR_17885, PDUR_17890; purine-nucleoside/S-methyl-5'-thioadenosine phosphorylase / adenosine deaminase: PDUR_19770; purine/pyrimidine-nucleoside phosphorylase: PDUR_07330.
  Xanthine => Xanthosine 5'-phosphate. Xanthosine 5'-phosphate + Diphosphate <=> Xanthine + 5-Phospho-alpha-D-ribose 1-diphosphate (R02142, EC 2.4.2.22, 2.4.2.8). Catalysed by hypoxanthine phosphoribosyltransferase: PDUR_00290; xanthine phosphoribosyltransferase: PDUR_02360, PDUR_11210.
  Xanthosine 5'-phosphate => Xanthosine. Xanthosine 5'-phosphate + H2O <=> Xanthosine + Orthophosphate (R02719, EC 3.1.3.5). Catalysed by 2',3'-cyclic-nucleotide 2'-phosphodiesterase / 3'-nucleotidase / 5'-nucleotidase: PDUR_08735.
  Xanthosine <=> Xanthine. Xanthosine + Orthophosphate <=> Xanthine + alpha-D-Ribose 1-phosphate (R02297, EC 2.4.2.1). Catalysed by purine-nucleoside phosphorylase: PDUR_17885, PDUR_17890; purine/pyrimidine-nucleoside phosphorylase: PDUR_07330.
  Allantoate => (S)-Ureidoglycine. Allantoate + H2O <=> (S)-Ureidoglycine + Ammonia + CO2 (R02423, EC 3.5.3.9). Catalysed by allantoate deiminase: PDUR_07955.
  Oxamate => Oxalate + Ammonia. Oxamate + H2O <=> Oxalate + Ammonia (R11617, EC 3.5.1.126). Catalysed by oxamate amidohydrolase: PDUR_07895.
  (S)-Ureidoglycine => Glycine + Oxalureate. (S)-Ureidoglycine + Glyoxylate <=> Glycine + Oxalureate (R10908, EC 2.6.1.112). Catalysed by (S)-ureidoglycine---glyoxylate transaminase: PDUR_07960.
  ATP => dATP. ATP + Formate <=> dATP + CO2 + H2O (R11634, EC 1.1.98.6). Catalysed by ribonucleoside-triphosphate reductase (formate): PDUR_02150.
  Guanine => GMP. GMP + Diphosphate <=> Guanine + 5-Phospho-alpha-D-ribose 1-diphosphate (R01229, EC 2.4.2.22, 2.4.2.8). Catalysed by hypoxanthine phosphoribosyltransferase: PDUR_00290; xanthine phosphoribosyltransferase: PDUR_02360, PDUR_11210.
  dGTP => dGMP. dGTP + H2O <=> dGMP + Diphosphate (R01855, EC 3.6.1.-). Catalysed by XTP/dITP diphosphohydrolase: PDUR_21095.
  dGMP <=> Deoxyguanosine. dGMP + H2O <=> Deoxyguanosine + Orthophosphate (R01968, EC 3.1.3.5). Catalysed by 2',3'-cyclic-nucleotide 2'-phosphodiesterase / 3'-nucleotidase / 5'-nucleotidase: PDUR_08735.
  dGMP <=> dGDP. ATP + dGMP <=> ADP + dGDP (R02090, EC 2.7.4.8). Catalysed by guanylate kinase: PDUR_12730.
  N6-Succino-2-amino-2'-deoxyadenylate => dZMP. N6-Succino-2-amino-2'-deoxyadenylate <=> dZMP + Fumarate (R12851, EC 4.3.2.2). Catalysed by adenylosuccinate lyase: PDUR_03585.
  dZMP => dZDP. dZMP + ATP <=> dZDP + ADP (R12852, EC 2.7.4.8). Catalysed by guanylate kinase: PDUR_12730.
  dZDP => dZTP. dZDP + ATP <=> dZTP + ADP (R12853, EC 2.7.4.6). Catalysed by nucleoside-diphosphate kinase: PDUR_17470.
  Deoxyguanosine <=> Guanine. Deoxyguanosine + Orthophosphate <=> Guanine + 2-Deoxy-D-ribose 1-phosphate (R01969, EC 2.4.2.1). Catalysed by purine-nucleoside phosphorylase: PDUR_17885, PDUR_17890.
  dGTP => Deoxyguanosine. dGTP + H2O <=> Deoxyguanosine + Triphosphate (R01856, EC 3.1.5.1). Catalysed by dGTPase: PDUR_06150.
  GTP => Guanosine 3'-diphosphate 5'-triphosphate. ATP + GTP <=> AMP + Guanosine 3'-diphosphate 5'-triphosphate (R00429, EC 2.7.6.5). Catalysed by GTP diphosphokinase / guanosine-3',5'-bis(diphosphate) 3'-diphosphatase: PDUR_20585; GTP pyrophosphokinase: PDUR_02340, PDUR_11160.
  Guanosine 3'-diphosphate 5'-triphosphate <=> Guanosine 3',5'-bis(diphosphate). Guanosine 3'-diphosphate 5'-triphosphate + H2O <=> Guanosine 3',5'-bis(diphosphate) + Orthophosphate (R03409, EC 3.6.1.11, 3.6.1.40). Catalysed by exopolyphosphatase / guanosine-5'-triphosphate,3'-diphosphate pyrophosphatase: PDUR_15445.
  Guanosine 3',5'-bis(diphosphate) <=> GDP. Guanosine 3',5'-bis(diphosphate) + H2O <=> GDP + Diphosphate (R00336, EC 3.1.7.2). Catalysed by GTP diphosphokinase / guanosine-3',5'-bis(diphosphate) 3'-diphosphatase: PDUR_20585.
  GTP => dGTP. GTP + Formate <=> dGTP + CO2 + H2O (R11633, EC 1.1.98.6). Catalysed by ribonucleoside-triphosphate reductase (formate): PDUR_02150.
  IDP <=> ITP. ATP + IDP <=> ADP + ITP (R00722, EC 2.7.4.6). Catalysed by nucleoside-diphosphate kinase: PDUR_17470.
  ITP => IMP. ITP + H2O <=> IMP + Diphosphate (R00720, EC 3.6.1.66). Catalysed by XTP/dITP diphosphohydrolase: PDUR_21095.
  ADP-ribose => D-Ribose 5-phosphate. ADP-ribose + H2O <=> AMP + D-Ribose 5-phosphate (R01054, EC 3.6.1.13, 3.6.1.-). Catalysed by ADP-ribose diphosphatase: PDUR_17925.
  alpha-D-Ribose 1-phosphate <=> D-Ribose 5-phosphate (R01057, EC 5.4.2.2, 5.4.2.7). Catalysed by phosphoglucomutase: PDUR_25370; phosphopentomutase: PDUR_17895.
  XTP => Xanthosine 5'-phosphate. XTP + H2O <=> Xanthosine 5'-phosphate + Diphosphate (R02720, EC 3.6.1.66). Catalysed by XTP/dITP diphosphohydrolase: PDUR_21095.
  dIDP <=> dITP. ATP + dIDP <=> ADP + dITP (R03530, EC 2.7.4.6). Catalysed by nucleoside-diphosphate kinase: PDUR_17470.
  dITP => 2'-Deoxyinosine 5'-phosphate. dITP + H2O <=> 2'-Deoxyinosine 5'-phosphate + Diphosphate (R03531, EC 3.6.1.66). Catalysed by XTP/dITP diphosphohydrolase: PDUR_21095.
  2',3'-Cyclic AMP => 3'-AMP. 2',3'-Cyclic AMP + H2O <=> 3'-AMP (R03537, EC 3.1.4.16). Catalysed by 2',3'-cyclic-nucleotide 2'-phosphodiesterase / 3'-nucleotidase / 5'-nucleotidase: PDUR_08735; 2',3'-cyclic-nucleotide 2'-phosphodiesterase: PDUR_16155.
  3'-AMP => Adenosine. 3'-AMP + H2O <=> Adenosine + Orthophosphate (R01562, EC 3.1.3.6). Catalysed by 2',3'-cyclic-nucleotide 2'-phosphodiesterase / 3'-nucleotidase / 5'-nucleotidase: PDUR_08735.
  2',3'-Cyclic GMP => Guanosine 3'-phosphate. 2',3'-Cyclic GMP + H2O <=> Guanosine 3'-phosphate (R05135, EC 3.1.4.16). Catalysed by 2',3'-cyclic-nucleotide 2'-phosphodiesterase / 3'-nucleotidase / 5'-nucleotidase: PDUR_08735; 2',3'-cyclic-nucleotide 2'-phosphodiesterase: PDUR_16155.
  Guanosine 3'-phosphate => Guanosine. Guanosine 3'-phosphate + H2O <=> Guanosine + Orthophosphate (R02148, EC 3.1.3.6). Catalysed by 2',3'-cyclic-nucleotide 2'-phosphodiesterase / 3'-nucleotidase / 5'-nucleotidase: PDUR_08735.
  Sulfate => Adenylyl sulfate. ATP + Sulfate <=> Diphosphate + Adenylyl sulfate (R00529, EC 2.7.7.4). Catalysed by sulfate adenylyltransferase: sat (PDUR_24285).

Other genes on the map:
  PDUR_05645: adenylate cyclase
  PDUR_09660: 5'-nucleotidase

Modules complete in this genome:
  De novo purine biosynthesis, PRPP + glutamine => IMP (M00048)
  Adenine ribonucleotide biosynthesis, IMP => ADP,ATP (M00049)
  Guanine ribonucleotide biosynthesis, IMP => GDP,GTP (M00050)
  Deoxyribonucleotide biosynthesis, ADP/GDP/CDP/UDP => dATP/dGTP/dCTP/dUTP (M00053)
  PRPP biosynthesis, ribose-5P => PRPP (M00005)
